A KEGG organism pathway
Organism: Eptesicus fuscus (big brown bat) (Eukaryotes > Animals > Mammals > Chiroptera)
Projected from a reference pathway through KEGG orthologs, so not all of it need apply to this organism.

## Reactions
OPC8-CoA => trans-2-Enoyl-OPC8-CoA. OPC8-CoA + FAD <=> trans-2-Enoyl-OPC8-CoA + FADH2 (R07888, EC 1.3.3.6). Catalysed by acyl-CoA oxidase: ACOX3 (103294557), ACOX1 (103298273).
3-Oxo-OPC8-CoA => OPC6-CoA. OPC6-CoA + Acetyl-CoA <=> CoA + 3-Oxo-OPC8-CoA (R07891, EC 2.3.1.16). Catalysed by acetyl-CoA acyltransferase 1: ACAA1 (103298172).
OPC6-CoA => trans-2-Enoyl-OPC6-CoA. OPC6-CoA + FAD <=> trans-2-Enoyl-OPC6-CoA + FADH2 (R07892, EC 1.3.3.6). Catalysed by acyl-CoA oxidase: ACOX3, ACOX1.
3-Oxo-OPC6-CoA => OPC4-CoA. OPC4-CoA + Acetyl-CoA <=> CoA + 3-Oxo-OPC6-CoA (R07895, EC 2.3.1.16). Catalysed by acetyl-CoA acyltransferase 1: ACAA1.
OPC4-CoA => trans-2-Enoyl-OPC4-CoA. OPC4-CoA + FAD <=> trans-2-Enoyl-OPC4-CoA + FADH2 (R07896, EC 1.3.3.6). Catalysed by acyl-CoA oxidase: ACOX3, ACOX1.
3-Oxo-OPC4-CoA => (+)-7-Isojasmonic acid CoA. (+)-7-Isojasmonic acid CoA + Acetyl-CoA <=> CoA + 3-Oxo-OPC4-CoA (R07899, EC 2.3.1.16). Catalysed by acetyl-CoA acyltransferase 1: ACAA1.
(9Z,12Z,15Z)-Octadecatrienoic acid => Stearidonic acid. (9Z,12Z,15Z)-Octadecatrienoic acid + Reduced acceptor + Oxygen <=> Stearidonic acid + Acceptor + 2 H2O (R07861, EC 1.14.19.-). Catalysed by acyl-CoA 6-desaturase (Delta-6 desaturase): FADS2 (103303327).
Phosphatidylcholine => (9Z,12Z,15Z)-Octadecatrienoic acid. Phosphatidylcholine + H2O <=> 1-Acyl-sn-glycero-3-phosphocholine + (9Z,12Z,15Z)-Octadecatrienoic acid (R07859, EC 3.1.1.4). Catalysed by secretory phospholipase A2: 103286287, PLA2G3 (103286836), PLA2G1B (103287254), PLA2G12B (103289476), PLA2G2D (103291985), PLA2G5 (103291987), PLA2G2E (103291988), PLA2G2C (103292093), PLA2G2F (103292094), PLA2G2A (103292096), PLA2G12A (103293882); phospholipase B1, membrane-associated: PLB1 (103283141); cytosolic phospholipase A2: PLA2G4D (103287344), PLA2G4E (103287517), PLA2G4F (103287518), PLA2G4A (103290127); calcium-independent phospholipase A2: PLA2G6 (103288871); HRAS-like suppressor 3: 103302027, 103302085, 103305316.
Phosphatidylcholine => (9Z,12Z,15Z)-Octadecatrienoic acid. Phosphatidylcholine + H2O <=> 2-Acyl-sn-glycero-3-phosphocholine + (9Z,12Z,15Z)-Octadecatrienoic acid (R07860, EC 3.1.1.32). Catalysed by HRAS-like suppressor 3: 103302027, 103302085, 103305316.

This pathway is alpha-Linolenic acid metabolism - Eptesicus fuscus (big brown bat).
KEGG pathway efus00592
Class: Metabolism > Lipid metabolism
